# miR-668 (seed GUCACUC)

Organism: Rattus norvegicus
Source: TargetScanHuman 8.0
Method: default predictions from seed matches in 3' UTRs; a lower score predicts stronger repression; sites lie in this species' sequence aligned to the human 3' UTR, and genes are matched by the human symbol

Members: rno-miR-668 UGUCACUCGGCUCGGCCCACUACC

Cumulative weighted context++ score -0.4 or lower (8):
Hoxb4, H3f3b, Cirsr, Mrm2, Ppp1r12c, Atp6ap2, Nme1, Id4

Score from -0.4 to -0.2 (23):
- Aptx (aprataxin)
- Btg1 (BTG anti-proliferation factor 1)
- Calcoco1 (calcium binding and coiled coil domain 1)
- CCDC163P
- Cdc27 (cell division cycle 27)
- Cnot4 (CCR4-NOT transcription complex, subunit 4)
- Glcci1 (glucocorticoid induced 1)
- Hnrnpa1 (heterogeneous nuclear ribonucleoprotein A1)
- Lcmt2 (leucine carboxyl methyltransferase 2)
- Lep (leptin)
- Lrp8 (LDL receptor related protein 8)
- Nabp1 (nucleic acid binding protein 1)
- Nptxr (neuronal pentraxin receptor)
- Nr6a1 (nuclear receptor subfamily 6, group A, member 1)
- Nsmf (NMDA receptor synaptonuclear signaling and neuronal migration factor)
- Pax5 (paired box 5)
- Prkar1a (protein kinase cAMP-dependent type I regulatory subunit alpha)
- Prmt6 (protein arginine methyltransferase 6)
- Prrx1 (paired related homeobox 1)
- S100pbp (S100P binding protein)
- Spred1 (sprouty-related, EVH1 domain containing 1)
- Triqk (triple QxxK/R motif containing)
- Wnt9a (Wnt family member 9A)

Score weaker than -0.2, or not scored (86):
- AC074091.13
- Acsbg1 (acyl-CoA synthetase bubblegum family member 1)
- Ahcy (adenosylhomocysteinase)
- Armcx3 (armadillo repeat containing, X-linked 3)
- Atp10a (ATPase phospholipid transporting 10A (putative))
- Bcl2l13 (Bcl2-like 13)
- Bmal2 (basic helix-loop-helix ARNT like 2)
- C16orf87
- C1orf95
- Camk2g (calcium/calmodulin-dependent protein kinase II gamma)
- Camk2n1 (calcium/calmodulin-dependent protein kinase II inhibitor 1)
- Ccdc171 (coiled-coil domain containing 171)
- Cdh2 (cadherin 2)
- Cdh4 (cadherin 4)
- Cdk13 (cyclin-dependent kinase 13)
- Cntn2 (contactin 2)
- Ctnnb1 (catenin beta 1)
- Dcaf12 (DDB1 and CUL4 associated factor 12)
- Ddx19b (DEAD-box helicase 19B)
- Dnajb5 (DnaJ heat shock protein family (Hsp40) member B5)
- Drc5 (dynein regulatory complex subunit 5)
- Elovl1 (ELOVL fatty acid elongase 1)
- Epha4 (Eph receptor A4)
- Fbxo30 (F-box protein 30)
- Fut8 (fucosyltransferase 8)
- Ginm1 (glycosylated integral membrane protein 1)
- Gmeb1 (glucocorticoid modulatory element binding protein 1)
- Gosr1 (golgi SNAP receptor complex member 1)
- Hspa5 (heat shock protein family A (Hsp70) member 5)
- Ifnar2 (interferon alpha and beta receptor subunit 2)
- Ipo9 (importin 9)
- Itpkb (inositol-trisphosphate 3-kinase B)
- Kazald1 (Kazal-type serine peptidase inhibitor domain 1)
- Kctd16 (potassium channel tetramerization domain containing 16)
- Kitlg (KIT ligand)
- Kpna4 (karyopherin subunit alpha 4)
- Mapk1 (mitogen activated protein kinase 1)
- Mapt (microtubule-associated protein tau)
- Med1 (mediator complex subunit 1)
- Mindy2 (MINDY lysine 48 deubiquitinase 2)
- Mpi (mannose phosphate isomerase)
- Mrps23 (mitochondrial ribosomal protein S23)
- Mrs2 (magnesium transporter MRS2)
- Mtch2 (mitochondrial carrier 2)
- Nat10 (N-acetyltransferase 10)
- Negr1 (neuronal growth regulator 1)
- Nphs1 (NPHS1 adhesion molecule, nephrin)
- Parp2 (poly (ADP-ribose) polymerase 2)
- Pax6 (paired box 6)
- Pdia3 (protein disulfide isomerase family A, member 3)
- Pdk3 (pyruvate dehydrogenase kinase 3)
- Phf20l1 (PHD finger protein 20-like 1)
- Phka2 (phosphorylase kinase regulatory subunit alpha 2)
- Pimreg (PICALM interacting mitotic regulator)
- Pld1 (phospholipase D1)
- Psmb5 (proteasome 20S subunit beta 5)
- Pspc1 (paraspeckle component 1)
- Ralgps1 (Ral GEF with PH domain and SH3 binding motif 1)
- Ranbp3 (RAN binding protein 3)
- Rc3h1 (ring finger and CCCH-type domains 1)
- Rchy1 (ring finger and CHY zinc finger domain containing 1)
- Scrn1 (secernin 1)
- Sel1l (SEL1L adaptor subunit of SYVN1 ubiquitin ligase)
- SLC22A9
- Socs7 (suppressor of cytokine signaling 7)
- Sox4 (SRY-box transcription factor 4)
- Stk40 (serine/threonine kinase 40)
- Syt11 (synaptotagmin 11)
- Tead1 (TEA domain transcription factor 1)
- Tfrc (transferrin receptor)
- Tmem139 (transmembrane protein 139)
- Tpd52 (tumor protein D52)
- Tprg1 (tumor protein p63 regulated 1)
- Tsga13 (testis specific, 13)
- Tub (TUB bipartite transcription factor)
- Ube2z (ubiquitin-conjugating enzyme E2Z)
- Ubxn7 (UBX domain protein 7)
- Upp2 (uridine phosphorylase 2)
- Usp37 (ubiquitin specific peptidase 37)
- Wapl (WAPL cohesin release factor)
- Ypel2 (yippee-like 2)
- Zbtb10 (zinc finger and BTB domain containing 10)
- Zbtb34 (zinc finger and BTB domain containing 34)
- Zbtb5 (zinc finger and BTB domain containing 5)
- ZNF281
- Zzef1 (zinc finger ZZ-type and EF-hand domain containing 1)
